MapMan bin: Protein homeostasis > ubiquitin-proteasome system > 26S proteasome > 20S core particle > beta-type components > component beta type-4
Species: Secale cereale
Database: MapMan bin assignment (PLAZA 5.0)
Identifier: 19.2.5.1.2.4
Parent bin: Protein homeostasis > ubiquitin-proteasome system > 26S proteasome > 20S core particle > beta-type components

Genes assigned to this bin (1):
- GWHGASIY018231
